# Glycosaminoglycan biosynthesis - heparan sulfate / heparin - Puntigrus tetrazona (Sumatra barb)
KEGG pathway ptet00534
Organism: Puntigrus tetrazona (Sumatra barb) (Eukaryotes > Animals > Fishes > Cypriniformes)
Genes are placed on KEGG's reference pathway by orthology. The organism may not use every step.
Class: Metabolism > Glycan biosynthesis and metabolism

Heparan sulfate (HS) and heparin (Hep) are glycosaminoglycans with repeating disaccharide units that consist of alternating residues of alpha-D-glucosamine (GlcN) and uronic acid, the latter being either beta-D-glucuronic acid (GlcA) or alpha-L-iduronic acid (IdoA). In these sugar residues, sulfation modification may be performed at various positions. Structural studies show that Hep possesses a higher degree of sulfation than HS. The biosynthesis of HS/Hep occurs with the addition of the first GlcNAc residue by EXTL3 glycosyltransferase after completion of tetrasaccharide linkage region attached to serine residue of a core protein. The chain polymeraization is then catalyzed by EXT1 and EXT2 transferases. As the chain polymerizes, HS/Hep undergoes a series of modification reactions including N-deacetylation, N-sulfation, epimerization, and subsequently O-sulfation. As final products of biosynthesis, HS is present in the form of hepran sulfate proteoglycan (HSPG) whereas Hep exists as a sugar chain without a core protein. The proteoglycan families with HS, as well as CS (chondroitin sulfate), DS (dermatan sulfate), and KS (keratan sulfate), are composed of two main types depending on the subcellular locations: cell membrane and extracellular matrix. HS/Hep has been shown to bind to a variety of molecules, such as growth factors, chemokines, morphogens, and extracellular matrix components.

Glycosaminoglycan biosynthesis, linkage tetrasaccharide (module M00057, complete in this genome):
1. [Protein]-L-serine => (Xyl)1 (Ser)1. UDP-D-xylose + [Protein]-L-serine <=> UDP + G00154 (R05925, EC 2.4.2.26). Catalysed by protein xylosyltransferase: 122341327, xylt2 (122341682), xylt1 (122341997).
2. (Xyl)1 (Ser)1 => (Gal)1 (Xyl)1 (Ser)1. UDP-D-galactose + G00154 <=> UDP + G00155 (R05926, EC 2.4.1.133). Catalysed by xylosylprotein 4-beta-galactosyltransferase: b4galt7 (122358254).
3. (Gal)1 (Xyl)1 (Ser)1 => (Gal)2 (Xyl)1 (Ser)1. UDP-D-galactose + G00155 <=> UDP + G00156 (R05927, EC 2.4.1.134). Catalysed by galactosylxylosylprotein 3-beta-galactosyltransferase: b3galt6 (122354624).
4. (Gal)2 (Xyl)1 (Ser)1 => (Gal)2 (GlcA)1 (Xyl)1 (Ser)1. UDP-D-glucuronate + G00156 <=> UDP + G00157 (R05928, EC 2.4.1.135). Catalysed by galactosylgalactosylxylosylprotein 3-beta-glucuronosyltransferase 3: b3gat3 (122349711).

Glycosaminoglycan biosynthesis, heparan sulfate backbone (module M00059, complete in this genome):
1. (Gal)2 (GlcA)1 (Xyl)1 (Ser)1 => (Gal)2 (GlcA)1 (GlcNAc)1 (Xyl)1 (Ser)1. UDP-N-acetyl-D-glucosamine + G00157 <=> UDP + G00162 (R05930, EC 2.4.1.223). Catalysed by alpha-1,4-N-acetylglucosaminyltransferase EXTL2: extl2 (122356552); alpha-1,4-N-acetylglucosaminyltransferase EXTL3: extl3 (122324897).
2. (Gal)2 (GlcA)1 (GlcNAc)1 (Xyl)1 (Ser)1 => (Gal)2 (GlcA)2 (GlcNAc)1 (Xyl)1 (Ser)1. UDP-D-glucuronate + G00162 <=> UDP + G00163 (R05935, EC 2.4.1.225). Catalysed by glucuronyl/N-acetylglucosaminyl transferase EXT1: 122323313, ext1b (122323527), ext1c (122324020), 122324433, ext1a (122333980), 122333996; glucuronyl/N-acetylglucosaminyl transferase EXT2: ext2 (122349070).
3. (Gal)2 (GlcA)2 (GlcNAc)1 (Xyl)1 (Ser)1 => (Gal)2 (GlcA)2 (GlcNAc)2 (Xyl)1 (Ser)1. UDP-N-acetyl-D-glucosamine + G00163 <=> UDP + G00164 (R05936, EC 2.4.1.224). Catalysed by alpha-1,4-N-acetylglucosaminyltransferase EXTL3: extl3.

Further reactions:
- G00164 + UDP-D-glucuronate <=> G00165 + UDP (R10138, EC 2.4.1.225). Catalysed by glucuronyl/N-acetylglucosaminyl transferase EXT1: 122323313, ext1b, ext1c, 122324433, ext1a, 122333996; glucuronyl/N-acetylglucosaminyl transferase EXT2: ext2.
- G00165 + UDP-N-acetyl-D-glucosamine <=> G13062 + UDP (R10139, EC 2.4.1.224). Catalysed by glucuronyl/N-acetylglucosaminyl transferase EXT1: 122323313, ext1b, ext1c, 122324433, ext1a, 122333996; glucuronyl/N-acetylglucosaminyl transferase EXT2: ext2.

Other genes on the map:
- hs3st1 (122333614): heparan sulfate glucosamine 3-O-sulfotransferase 1 [K01024; EC 2.8.2.23]
- hs3st1l2 (122344754): heparan sulfate (glucosamine) 3-O-sulfotransferase 1-like 2 [K01024; EC 2.8.2.23]
- hs3st1l1 (122356123): heparan sulfate (glucosamine) 3-O-sulfotransferase 1-like1 [K01024; EC 2.8.2.23]
- glcea (122330363): heparosan-N-sulfate-glucuronate 5-epimerase [K01793; EC 5.1.3.17]
- 122348299: heparosan-N-sulfate-glucuronate 5-epimerase [K01793; EC 5.1.3.17]
- glceb (122349241): heparosan-N-sulfate-glucuronate 5-epimerase [K01793; EC 5.1.3.17]
- hs2st1a (122325398): heparan sulfate 2-O-sulfotransferase 1 [K02513; EC 2.8.2.-]
- hs2st1b (122347450): heparan sulfate 2-O-sulfotransferase 1 [K02513; EC 2.8.2.-]
- 122326062: heparan-sulfate 6-O-sulfotransferase 1-A [K02514; EC 2.8.2.-]
- hs6st1b (122330208): heparan-sulfate 6-O-sulfotransferase 1-B [K02514; EC 2.8.2.-]
- 122352021: heparan-sulfate 6-O-sulfotransferase 1-B-like [K02514; EC 2.8.2.-]
- ndst1b (122326405): bifunctional heparan sulfate N-deacetylase/N-sulfotransferase 1b [K02576; EC 3.5.1.-, 2.8.2.8]
- ndst1a (122358099): bifunctional heparan sulfate N-deacetylase/N-sulfotransferase 1 [K02576; EC 3.5.1.-, 2.8.2.8]
- 122355686: LOW QUALITY PROTEIN: bifunctional heparan sulfate N-deacetylase/N-sulfotransferase 2-like [K02577; EC 3.5.1.-, 2.8.2.8]
- 122355837: LOW QUALITY PROTEIN: bifunctional heparan sulfate N-deacetylase/N-sulfotransferase 2-like [K02577; EC 3.5.1.-, 2.8.2.8]
- ndst2a (122356525): bifunctional heparan sulfate N-deacetylase/N-sulfotransferase 2 [K02577; EC 3.5.1.-, 2.8.2.8]
- ndst3 (122353091): bifunctional heparan sulfate N-deacetylase/N-sulfotransferase 4 [K02579; EC 3.5.1.-, 2.8.2.8]
- hs3st2 (122333270): heparan sulfate glucosamine 3-O-sulfotransferase 2 [K07808; EC 2.8.2.29]
- hs3st3b1a (122329288): heparan sulfate glucosamine 3-O-sulfotransferase 3B1a [K07809; EC 2.8.2.30]
- hs3st3l (122332615): heparan sulfate (glucosamine) 3-O-sulfotransferase 3-like [K07809; EC 2.8.2.30]
- si:ch211-216b21.2 (122355160): heparan sulfate glucosamine 3-O-sulfotransferase 3A1 [K07809; EC 2.8.2.30]
- hs3st3b1b (122355694): heparan sulfate glucosamine 3-O-sulfotransferase 3B1b [K07809; EC 2.8.2.30]
- hs6st2 (122357440): heparan-sulfate 6-O-sulfotransferase 2 [K08102; EC 2.8.2.-]
- hs6st3a (122346380): heparan-sulfate 6-O-sulfotransferase 3-B [K08103; EC 2.8.2.-]
- 122351260: heparan-sulfate 6-O-sulfotransferase 3-B-like [K08103; EC 2.8.2.-]
- hs6st3b (122351610): heparan-sulfate 6-O-sulfotransferase 3-B [K08103; EC 2.8.2.-]

Modules complete in this genome:
- Glycosaminoglycan biosynthesis, linkage tetrasaccharide (M00057)
- Glycosaminoglycan biosynthesis, heparan sulfate backbone (M00059)
